4-aminobutanoate degradation in Aspergillus vadensis CBS 113365

Class: Amino-acid degradation. Proteins placed by automatic annotation (unreviewed entries).

Member: succinate-semialdehyde dehydrogenase (NAD(+)) (EC 1.2.1.24); succinate-semialdehyde dehydrogenase [NAD(P)(+)] (EC 1.2.1.16); succinate-semialdehyde dehydrogenase (NADP(+)) (EC 1.2.1.79). Genes: BO88DRAFT_104602 (A0A319BN46)
  succinate semialdehyde + NAD(+) + H2O = succinate + NADH + 2 H(+) [RHEA:13217]
  succinate semialdehyde + NADP(+) + H2O = succinate + NADPH + 2 H(+) [RHEA:13213]
